3-deoxy-D-manno-octulosonate biosynthesis in Candidatus Chlamydia sanziniae

Class: Carbohydrate biosynthesis. Proteins placed by automatic annotation (unreviewed entries).

Sub-pathway: 3-deoxy-D-manno-octulosonate from D-ribulose 5-phosphate
Step 2 of 3: 3-deoxy-8-phosphooctulonate synthase (EC 2.5.1.55). Genes: kdsA (Cs308_0356, A0A1A9HV05)
  D-arabinose 5-phosphate + phosphoenolpyruvate + H2O = 3-deoxy-alpha-D-manno-2-octulosonate-8-phosphate + phosphate [RHEA:14053]
